Glutathione biosynthesis in Corchorus capsularis

Class: Sulfur metabolism. Proteins placed by automatic annotation (unreviewed entries).

Other members. Genes: CCACVL1_29442 (A0A1R3G1R2), CCACVL1_13614 (A0A1R3IAD8)
